Unassigned in Ruminococcus gauvreauii DSM 19829
Subsystem of AGORA2 Ruminococcus gauvreauii DSM 19829, a genome-scale metabolic model of Ruminococcus gauvreauii DSM 19829, version 2.01. It holds 4 reactions and 4 genes.

1. Oxaloacetate Decarboxylase (OAADC), EC 1.1.1.38, 1.1.1.40, 4.1.1.-, 4.1.1.3
   proton + Oxaloacetate → Carbon dioxide + Pyruvate  (cytosol)
   Genes: g.207264.CDS.1954 or g.207264.CDS.1017

2. ATP:(R)-Glycerate 3-Phosphotransferase Ec:2.7.1.31 (r0339)
   ATP + D-glycerate → 3-Phospho-D-glycerate + ADP + proton  (cytosol)
   Genes: g.207264.CDS.1302

3. Isocitrate:NADP+ Oxidoreductase (Decarboxylating) Ec:1.1.1.42 (r0422)
   Isocitrate + Nicotinamide adenine dinucleotide phosphate ⇌ oxalatosuccinate(3-) + proton + Nicotinamide adenine dinucleotide phosphate - reduced  (cytosol)
   Genes: g.207264.CDS.676

4. Oxalosuccinate:NADP+ Oxidoreductase (Decarboxylating) Ec:1.1.1.42 (r0082)
   oxalatosuccinate(3-) + proton → 2-Oxoglutarate + Carbon dioxide  (cytosol)
   Genes: g.207264.CDS.676